# Starch and sucrose metabolism - Solilutibacter oculi
KEGG pathway lue00500
Organism: Solilutibacter oculi (Prokaryotes > Bacteria > other Gammaproteobacteria > Solilutibacter)
Projected from a reference pathway through KEGG orthologs, so not all of it need apply to this organism.
Only part of this genome's gene assignments is listed here.
Class: Metabolism > Carbohydrate metabolism

## Reactions
  D-Glucose 1-phosphate => UDP-glucose. UTP + D-Glucose 1-phosphate <=> Diphosphate + UDP-glucose (R00289, EC 2.7.7.9). Catalysed by UTP--glucose-1-phosphate uridylyltransferase: galU (DCD74_04365).
  UDP-glucose => Amylose. UDP-glucose + Amylose <=> UDP + Amylose (R00292, EC 2.4.1.11). Catalysed by glycogen synthase: DCD74_08450.
  D-Glucose 1-phosphate <=> D-Glucose 6-phosphate (R08639, EC 5.4.2.2). Catalysed by phosphomannomutase / phosphoglucomutase: DCD74_08420, DCD74_09425.
  D-Glucose 6-phosphate <=> D-Fructose 6-phosphate (R00771, EC 5.3.1.9). Catalysed by glucose-6-phosphate isomerase: DCD74_03175.
